A KEGG organism pathway
Organism: Clinocottus analis (woolly sculpin) (Eukaryotes > Animals > Fishes > other Teleostei)
The steps and any description are KEGG's general ones. This genome's genes are matched to them by orthology.

[Interactions and regulation (reference wiring, genes placed by orthology)]
* Key: -> activation, -| inhibition, => induced expression, =| repressed expression, --- binding, -+- dissociation, ..> indirect effect, -/- lost interaction, ... state change.
* sec13/sec31a/sec31b --- sec23b group (sec23b, sec23a, sec24c, sec24d, sec24b, sec24a, si:dkey-13n15.2); sar1ab/sar1aa/sar1b
* preb -> sar1ab/sar1aa/sar1b
* ero1a/ero1b -> p4hb group (p4hb, pdia4, pdia6, txndc5)
* bcap31 --- the complex of ssr1 group (ssr1, ssr2, ssr4, 137796493 [SSR1]) + sec61b/sec61g/137796619 [SEC61A]
* svip -| ubxn4 group (ubxn4, ubxn1, ubxn2a, ubxn6, nsfl1c); nploc4
* svip --- vcp/zgc:136908
* ubxn4 group --- vcp/zgc:136908
* nploc4 --- vcp/zgc:136908; ufd1l
* eif2ak3 -> eif2s1b (phosphorylation)
* eif2ak3 -> nfe2l2a
* eif2s1b -> atf4b/atf4a/137790078 [ATF4]
* atf4b/atf4a/137790078 [ATF4] -> ddit3
* ddit3 -| bcl2b
* nfe2l2a -> ddit3
* wfs1a/wfs1b -| atf6/atf6b
* atf6/atf6b -> ddit3
* ern1/ern2 -> traf2b/traf2a/137783726 [TRAF2]; xbp1
* traf2b/traf2a/137783726 [TRAF2] -> map3k5/si:ch211-1i11.3
* map3k5/si:ch211-1i11.3 -> map2k7
* map2k7 -> mapk8a group (mapk8a, mapk10, mapk8b, mapk9, 137799381 [JNK])
* xbp1 -> ddit3
* bcl2b -| baxa/zgc:153993
* baxa/zgc:153993 -> 137779533 [CAPN1] group (137779533 [CAPN1], 137786139 [CAPN1], 137802954 [CAPN1], 137780111 [CAPN2])

[Genes]
* ost4 (137785872): dolichyl-diphosphooligosaccharide---protein glycosyltransferase subunit 4 [K00730]
* mogs (137793311): mannosyl-oligosaccharide glucosidase [K01228; EC 3.2.1.106]
* 137781667: mannosyl-oligosaccharide alpha-1,2-mannosidase [K01230; EC 3.2.1.113]
* man1a2 (137782685): mannosyl-oligosaccharide alpha-1,2-mannosidase [K01230; EC 3.2.1.113]
* man1a1 (137785536): mannosyl-oligosaccharide alpha-1,2-mannosidase [K01230; EC 3.2.1.113]
* 137779533: calpain-1 catalytic subunit-like [K01367; EC 3.4.22.52]
* 137786139: calpain-1 catalytic subunit-like [K01367; EC 3.4.22.52]
* 137802954: calpain-2 catalytic subunit-like [K01367; EC 3.4.22.52]
* zgc:153993 (137783221): apoptosis regulator BAX [K02159]
* baxa (137787196): apoptosis regulator BAX [K02159]
* bcl2b (137803345): apoptosis regulator Bcl-2 [K02161]
* skp1 (137803106): S-phase kinase-associated protein 1 [K03094]
* traf2b (137783625): TNF receptor-associated factor 2 [K03173; EC 2.3.2.27]
* 137783726: TNF receptor-associated factor 2 [K03173; EC 2.3.2.27]
* traf2a (137805354): TNF receptor-associated factor 2 [K03173; EC 2.3.2.27]
* eif2s1b (137785552): translation initiation factor 2 subunit 1 [K03237]
* hsc70 (137780827): heat shock cognate 71 kDa protein [K03283]
* 137788714: cullin 1 [K03347]
* 137780111: calpain-2 catalytic subunit-like [K03853; EC 3.4.22.53]
* rbx1 (137786626): E3 ubiquitin-protein ligase RBX1 [K03868; EC 2.3.2.32]
* hsp90ab1 (137785715): molecular chaperone HtpG [K04079]
* hsp90aa1.1 (137785723): molecular chaperone HtpG [K04079]
* hsp90aa1.2 (137786071): molecular chaperone HtpG [K04079]
* atf4b (137787189): cyclic AMP-dependent transcription factor ATF-4 [K04374]
* 137790078: cyclic AMP-dependent transcription factor ATF-4 [K04374]
* atf4a (137802058): cyclic AMP-dependent transcription factor ATF-4 [K04374]
* si:ch211-1i11.3 (137781043): mitogen-activated protein kinase kinase kinase 5 [K04426; EC 2.7.11.25]
* map3k5 (137785625): mitogen-activated protein kinase kinase kinase 5 [K04426; EC 2.7.11.25]
* map2k7 (137795098): mitogen-activated protein kinase kinase 7 [K04431; EC 2.7.12.2]
* mapk8a (137779550): mitogen-activated protein kinase 8/9/10 (c-Jun N-terminal kinase) [K04440; EC 2.7.11.24]
* mapk10 (137783590): mitogen-activated protein kinase 8/9/10 (c-Jun N-terminal kinase) [K04440; EC 2.7.11.24]
* mapk8b (137790018): mitogen-activated protein kinase 8/9/10 (c-Jun N-terminal kinase) [K04440; EC 2.7.11.24]
* mapk9 (137791290): mitogen-activated protein kinase 8/9/10 (c-Jun N-terminal kinase) [K04440; EC 2.7.11.24]
* 137799381: mitogen-activated protein kinase 8/9/10 (c-Jun N-terminal kinase) [K04440; EC 2.7.11.24]
* ddit3 (137796289): DNA damage-inducible transcript 3 [K04452]
* 137785065: ubiquilin-4-like isoform X1 [K04523]
* 137803225: ubiquitin-conjugating enzyme E2 G2 [K04555; EC 2.3.2.23]
* prkn (137803395): parkin [K04556; EC 2.3.2.31]
* ssr4 (137800489): translocon-associated protein subunit delta [K04571]
* ganabb (137792821): mannosyl-oligosaccharide alpha-1,3-glucosidase [K05546; EC 3.2.1.207]
* nfe2l2a (137782525): nuclear factor erythroid 2-related factor 2 [K05638]
* 137780003: ubiquitin-conjugating enzyme E2 D [K06689; EC 2.3.2.23]
* 137782691: ubiquitin-conjugating enzyme E2 D [K06689; EC 2.3.2.23]
* 137787335: ubiquitin-conjugating enzyme E2 D [K06689; EC 2.3.2.23]
* ube2d2 (137789359): ubiquitin-conjugating enzyme E2 D [K06689; EC 2.3.2.23]
* ube2d1b (137789568): ubiquitin-conjugating enzyme E2 D [K06689; EC 2.3.2.23]
* ube2d4 (137805084): ubiquitin-conjugating enzyme E2 D [K06689; EC 2.3.2.23]
* 137784826: dolichyl-diphosphooligosaccharide--protein glycosyltransferase subunit STT3B [K07151; EC 2.4.99.18]
* 137799376: dolichyl-diphosphooligosaccharide--protein glycosyltransferase subunit STT3A [K07151; EC 2.4.99.18]
* 137802959: dolichyl-diphosphooligosaccharide--protein glycosyltransferase subunit STT3A [K07151; EC 2.4.99.18]
* sec61g (137789018): protein transport protein SEC61 subunit gamma and related proteins [K07342]
* mbtps2 (137788449): S2P endopeptidase [K07765; EC 3.4.24.85]
* sar1ab (137780290): GTP-binding protein SAR1 [K07953; EC 3.6.5.-]
* sar1aa (137789993): GTP-binding protein SAR1 [K07953; EC 3.6.5.-]
* sar1b (137802970): GTP-binding protein SAR1 [K07953; EC 3.6.5.-]
* canx (137782730): calnexin [K08054]
* pdia8 (137779410): protein disulfide-isomerase A3 [K08056; EC 5.3.4.1]
* pdia3 (137803618): protein disulfide-isomerase A3 [K08056; EC 5.3.4.1]
* 137794676: calreticulin [K08057]
* calr (137794732): calreticulin [K08057]
* calr3b (137803664): calreticulin [K08057]
* mbtps1 (137804452): membrane-bound transcription factor site-1 protease [K08653; EC 3.4.21.112]
* ern1 (137786577): serine/threonine-protein kinase/endoribonuclease IRE1 [K08852; EC 2.7.11.1, 3.1.26.-]
* ern2 (137793225): serine/threonine-protein kinase/endoribonuclease IRE1 [K08852; EC 2.7.11.1, 3.1.26.-]
* eif2ak3 (137787754): eukaryotic translation initiation factor 2-alpha kinase 3 [K08860; EC 2.7.11.1]
* xbp1 (137779206): X box-binding protein 1 [K09027]
* atf6b (137784557): cyclic AMP-dependent transcription factor ATF-6 beta [K09049]
* atf6 (137794724): cyclic AMP-dependent transcription factor ATF-6 alpha [K09054]
* sec61b (137781569): protein transport protein SEC61 subunit beta [K09481]
* hspa4l (137787713): heat shock protein 110kDa [K09485]
* hyou1 (137802693): hypoxia up-regulated 1 [K09486]
* hsp90b1 (137804293): heat shock protein 90kDa beta [K09487]
* hspa5 (137783812): endoplasmic reticulum chaperone BiP [K09490; EC 5.6.1.10]
* dnaja1 (137792966): DnaJ homolog subfamily A member 1 [K09502]
* dnaja2a (137786810): DnaJ homolog subfamily A member 2 [K09503]
* dnaja2b (137804094): DnaJ homolog subfamily A member 2 [K09503]
* dnajb1a (137786210): DnaJ homolog subfamily B member 1 [K09507]
* dnajb1b (137795227): DnaJ homolog subfamily B member 1 [K09507]
* dnajb2 (137782747): DnaJ homolog subfamily B member 2 [K09508]
* dnajb11 (137782819): DnaJ homolog subfamily B member 11 [K09517]
* dnajb12a (137780080): DnaJ homolog subfamily B member 12 [K09518]
* dnajb12b (137789514): DnaJ homolog subfamily B member 12 [K09518]
* dnajc1 (137782205): DnaJ homolog subfamily C member 1 [K09521]
* dnajc3a (137782893): DnaJ homolog subfamily C member 3 [K09523]
* dnajc3b (137792271): DnaJ homolog subfamily C member 3 [K09523]
* 137782092: DnaJ homolog subfamily C member 5 [K09525]
* dnajc5ga (137785634): DnaJ homolog subfamily C member 5 [K09525]
* dnajc5gb (137787938): DnaJ homolog subfamily C member 5 [K09525]
* 137798659: DnaJ homolog subfamily C member 5 [K09525]
* 137799869: DnaJ homolog subfamily C member 5 [K09525]
* dnajc5aa (137801053): DnaJ homolog subfamily C member 5 [K09525]
* dnajc10 (137783215): DnaJ homolog subfamily C member 10 [K09530; EC 1.8.4.-]
* sec63 (137785732): translocation protein SEC63 [K09540]
* cryaa (137794049): crystallin, alpha A [K09541]
* hspb6 (137780850): crystallin, alpha B [K09542]
* 137802705: crystallin, alpha B [K09542]
* bag1 (137804613): BCL2-associated athanogene 1 [K09555]
* bag2 (137779716): BCL2-associated athanogene 2 [K09556]
* stub1 (137789905): STIP1 homology and U-box containing protein 1 [K09561; EC 2.3.2.27]
* hspbp1 (137786891): hsp70-interacting protein [K09562]
* p4hb (137793227): protein disulfide-isomerase A1 [K09580; EC 5.3.4.1]
* pdia4 (137788561): protein disulfide-isomerase A4 [K09582; EC 5.3.4.1]
* pdia6 (137785541): protein disulfide-isomerase A6 [K09584; EC 5.3.4.1]
* lman1 (137783778): lectin, mannose-binding 1 [K10080]
* lman2 (137782569): lectin, mannose-binding 2 [K10082]
* edem1 (137796841): ER degradation enhancer, mannosidase alpha-like 1 [K10084]
* edem2 (137800438): ER degradation enhancer, mannosidase alpha-like 2 [K10085]
* si:ch211-282j22.3 (137784127): ER degradation enhancer, mannosidase alpha-like 3 [K10086]
* edem3 (137794552): ER degradation enhancer, mannosidase alpha-like 3 [K10086]
* os9 (137796009): protein OS-9 [K10088]
* fbxo2 (137796581): F-box protein 2 [K10099]
* 137800396: F-box protein 6 [K10100]
* 137779184: ubiquitin-conjugating enzyme E2 G1 [K10575; EC 2.3.2.23]
* 137783522: ubiquitin-conjugating enzyme E2 G1 [K10575; EC 2.3.2.23]
* ube2g1a (137802830): ubiquitin-conjugating enzyme E2 G1 [K10575; EC 2.3.2.23]
* ube2j1 (137786087): ubiquitin-conjugating enzyme E2 J1 [K10578; EC 2.3.2.23]
* ube4b (137800361): ubiquitin conjugation factor E4 B [K10597; EC 2.3.2.27]
* syvn1 (137779392): E3 ubiquitin-protein ligase synoviolin [K10601; EC 2.3.2.27]
* 137798812: E3 ubiquitin-protein ligase AMFR [K10636; EC 2.3.2.36]
* rnf185 (137784270): E3 ubiquitin-protein ligase RNF5/185 [K10666; EC 2.3.2.27]
* rnf5 (137785262): E3 ubiquitin-protein ligase RNF5/185 [K10666; EC 2.3.2.27]
* rad23b (137784205): UV excision repair protein RAD23 [K10839]
* rad23aa (137787093): UV excision repair protein RAD23 [K10839]
* ero1a (137782847): ERO1-like protein alpha [K10950; EC 1.8.4.-]
* 137796619: protein transport protein Sec61 subunit alpha [K10956]
* ero1b (137792898): ERO1-like protein beta [K10976; EC 1.8.4.-]
* derl1 (137780734): Derlin-1 [K11519]
* uggt2 (137782651): UDP-glucose:glycoprotein glucosyltransferase [K11718; EC 2.4.1.-]
* uggt1 (137787551): UDP-glucose:glycoprotein glucosyltransferase [K11718; EC 2.4.1.-]
* atxn3 (137787453): ataxin-3 [K11863; EC 3.4.22.-]
* sec62 (137778993): translocation protein SEC62 [K12275]
* rpn1 (137796937): dolichyl-diphosphooligosaccharide---protein glycosyltransferase subunit 1 (ribophorin I) [K12666]
* rpn2 (137796897): dolichyl-diphosphooligosaccharide---protein glycosyltransferase subunit 2 (ribophorin II) [K12667]
* dad1 (137782320): dolichyl-diphosphooligosaccharide---protein glycosyltransferase subunit DAD1/OST2 [K12668]
* ddost (137801114): dolichyl-diphosphooligosaccharide---protein glycosyltransferase subunit DDOST/WBP1 [K12670]
* ssr1 (137788524): translocon-associated protein subunit alpha [K13249]
* 137796493: translocon-associated protein subunit alpha [K13249]
* ssr2 (137801740): translocon-associated protein subunit beta [K13250]
* zgc:136908 (137795174): transitional endoplasmic reticulum ATPase [K13525]
* vcp (137805259): transitional endoplasmic reticulum ATPase [K13525]
* yod1 (137798823): ubiquitin thioesterase OTU1 [K13719; EC 3.1.2.-]
* txndc5 (137788657): thioredoxin domain-containing protein 5 [K13984; EC 5.3.4.1]
* derl2 (137783923): Derlin-2/3 [K13989]
* ckap4 (137791725): cytoskeleton-associated protein 4 [K13999]
* rrbp1a (137779756): ribosome-binding protein 1 [K14000]
* rrbp1b (137802038): ribosome-binding protein 1 [K14000]
* sil1 (137798757): nucleotide exchange factor SIL1 [K14001]
* preb (137781746): prolactin regulatory element-binding protein [K14003]
* sec13 (137796491): protein transport protein SEC13 [K14004]
* sec31a (137783718): protein transport protein SEC31 [K14005]
* sec31b (137789213): protein transport protein SEC31 [K14005]
* sec23b (137792924): protein transport protein SEC23 [K14006]
* sec23a (137802850): protein transport protein SEC23 [K14006]
* sec24c (137789333): protein transport protein SEC24 [K14007]
* sec24d (137791996): protein transport protein SEC24 [K14007]
* sec24b (137796480): protein transport protein SEC24 [K14007]
* si:dkey-13n15.2 (137801476): protein transport protein SEC24 [K14007]
* sec24a (137802720): protein transport protein SEC24 [K14007]
* erlec1 (137779463): endoplasmic reticulum lectin 1 [K14008]
* bcap31 (137800986): B-cell receptor-associated protein 31 [K14009]
* tram1 (137789015): translocating chain-associated membrane protein 1 [K14010]
* zgc:113278 (137800671): translocating chain-associated membrane protein 1 [K14010]
* ubxn6 (137795471): UBX domain-containing protein 6 [K14011]
* nsfl1c (137801084): UBX domain-containing protein 1 [K14012]
* svip (137804492): small VCP/p97-interacting protein [K14014]
* nploc4 (137801889): nuclear protein localization protein 4 [K14015]
* ufd1l (137805361): ubiquitin fusion degradation protein 1 [K14016]
* plaa (137791945): phospholipase A-2-activating protein [K14018]
* wfs1a (137794796): wolfamin [K14020]
* wfs1b (137796135): wolfamin [K14020]
* selenos (137803264): selenoprotein S [K14025]
* sel1l (137785763): SEL1 protein [K14026]
* herpud1 (137803614): homocysteine-responsive endoplasmic reticulum-resident ubiquitin-like domain member 1 protein [K14027]
* tusc3 (137795238): dolichyl-diphosphooligosaccharide---protein glycosyltransferase subunit MAGT1/TUSC3 [K19478]
* magt1 (137796720): dolichyl-diphosphooligosaccharide---protein glycosyltransferase subunit MAGT1/TUSC3 [K19478]
* man1b1a (137783772): endoplasmic reticulum Man9GlcNAc2 1,2-alpha-mannosidase [K23741; EC 3.2.1.209]
* man1b1b (137801453): endoplasmic reticulum Man9GlcNAc2 1,2-alpha-mannosidase [K23741; EC 3.2.1.209]
* ubxn4 (137783115): UBX domain-containing protein 1/4 [K24348]
* ubxn1 (137790402): UBX domain-containing protein 1/4 [K24348]
* ubxn2a (137785695): UBX domain-containing protein 2A [K24349]
* ostc (137792224): oligosaccharyltransferase complex subunit OSTC [K26501]
* tmem258 (137803574): transmembrane protein 258 [K26502]
* krtcap2 (137781580): dolichyl-diphosphooligosaccharide--protein glycosyltransferase subunit KCP2 [K28202]

Name of this pathway: Protein processing in endoplasmic reticulum - Clinocottus analis (woolly sculpin)
KEGG pathway cana04141
Class: Genetic Information Processing > Folding, sorting and degradation

The endoplasmic reticulum (ER) is a subcellular organelle where proteins are folded with the help of lumenal chaperones. Newly synthesized peptides enter the ER via the sec61 pore and are glycosylated. Correctly folded proteins are packaged into transport vesicles that shuttle them to the Golgi complex. Misfolded proteins are retained within the ER lumen in complex with molecular chaperones. Proteins that are terminally misfolded bind to BiP and are directed toward degradation through the proteasome in a process called ER-associated degradation (ERAD). Accumulation of misfolded proteins in the ER causes ER stress and activates a signaling pathway called the unfolded protein response (UPR). In certain severe situations, however, the protective mechanisms activated by the UPR are not sufficient to restore normal ER function and cells die by apoptosis.
